# Purine metabolism - Saccharolobus caldissimus
KEGG pathway scas00230
Organism: Saccharolobus caldissimus (Prokaryotes > Archaea > Thermoproteota > Saccharolobus)
Genes are placed on KEGG's reference pathway by orthology. The organism may not use every step.
Only part of this genome's gene assignments is listed here.
Class: Metabolism > Nucleotide metabolism

Adenine ribonucleotide biosynthesis, IMP => ADP,ATP (module M00049, complete in this genome):
(1) IMP => N6-(1,2-Dicarboxyethyl)-AMP. GTP + IMP + L-Aspartate <=> GDP + Orthophosphate + N6-(1,2-Dicarboxyethyl)-AMP (R01135, EC 6.3.4.4). Catalysed by adenylosuccinate synthase: SACC_01550.
(2) N6-(1,2-Dicarboxyethyl)-AMP => AMP. N6-(1,2-Dicarboxyethyl)-AMP <=> Fumarate + AMP (R01083, EC 4.3.2.2). Catalysed by adenylosuccinate lyase: SACC_01520.
(3) AMP <=> ADP. ATP + AMP <=> 2 ADP (R00127, EC 2.7.4.3). Catalysed by adenylate kinase: SACC_06510; adenylate kinase: SACC_05680.
(4) ADP <=> ATP. ATP + NDP <=> ADP + Nucleoside triphosphate (R00331, EC 2.7.4.6). Catalysed by nucleoside-diphosphate kinase: SACC_01420.

Deoxyribonucleotide biosynthesis, ADP/GDP/CDP/UDP => dATP/dGTP/dCTP/dUTP (module M00053, complete in this genome):
(1) ADP => dADP. dADP + Thioredoxin disulfide + H2O <=> Thioredoxin + ADP (R02017, EC 1.17.4.1). Catalysed by ribonucleoside-diphosphate reductase alpha chain: SACC_08170; ribonucleoside-diphosphate reductase beta chain: nrdB_1 (SACC_14200), nrdB_2 (SACC_17780).
(2) dADP <=> dATP. ATP + dADP <=> ADP + dATP (R01137, EC 2.7.4.6). Catalysed by nucleoside-diphosphate kinase: SACC_01420.
(3) New starting compound: GDP => dGDP. dGDP + Thioredoxin disulfide + H2O <=> GDP + Thioredoxin (R02019, EC 1.17.4.1). Catalysed by ribonucleoside-diphosphate reductase alpha chain: SACC_08170; ribonucleoside-diphosphate reductase beta chain: nrdB_1, nrdB_2.
(4) dGDP <=> dGTP. ATP + dGDP <=> ADP + dGTP (R01857, EC 2.7.4.6). Catalysed by nucleoside-diphosphate kinase: SACC_01420.
(5) New starting compound: CDP => dCDP. dCDP + Thioredoxin disulfide + H2O <=> Thioredoxin + CDP (R02024, EC 1.17.4.1). Catalysed by ribonucleoside-diphosphate reductase alpha chain: SACC_08170; ribonucleoside-diphosphate reductase beta chain: nrdB_1, nrdB_2.
(6) dCDP => dCTP. ATP + dCDP <=> ADP + dCTP (R02326, EC 2.7.4.6). Catalysed by nucleoside-diphosphate kinase: SACC_01420.
(7) New starting compound: UDP => dUDP. dUDP + Thioredoxin disulfide + H2O <=> Thioredoxin + UDP (R02018, EC 1.17.4.1). Catalysed by ribonucleoside-diphosphate reductase alpha chain: SACC_08170; ribonucleoside-diphosphate reductase beta chain: nrdB_1, nrdB_2.
(8) dUDP => dUTP. ATP + dUDP <=> ADP + dUTP (R02331, EC 2.7.4.6). Catalysed by nucleoside-diphosphate kinase: SACC_01420.

De novo purine biosynthesis, PRPP + glutamine => IMP (module M00048, partly present):
(1) 5-Phospho-alpha-D-ribose 1-diphosphate + L-Glutamine => 5-Phosphoribosylamine. 5-Phosphoribosylamine + Diphosphate + L-Glutamate <=> L-Glutamine + 5-Phospho-alpha-D-ribose 1-diphosphate + H2O (R01072, EC 2.4.2.14). Catalysed by amidophosphoribosyltransferase: SACC_03460, SACC_03470.
(2) 5-Phosphoribosylamine => 5'-Phosphoribosylglycinamide. ATP + 5-Phosphoribosylamine + Glycine <=> ADP + Orthophosphate + 5'-Phosphoribosylglycinamide (R04144, EC 6.3.4.13). Catalysed by phosphoribosylamine---glycine ligase: SACC_03450.
(3) 5'-Phosphoribosylglycinamide => 5'-Phosphoribosyl-N-formylglycinamide. Formate + ATP + 5'-Phosphoribosylglycinamide <=> ADP + Orthophosphate + 5'-Phosphoribosyl-N-formylglycinamide (R06974, EC 6.3.1.21). Catalysed by phosphoribosylglycinamide formyltransferase 2: SACC_32140.
(4) 5'-Phosphoribosyl-N-formylglycinamide => 2-(Formamido)-N1-(5'-phosphoribosyl)acetamidine. ATP + 5'-Phosphoribosyl-N-formylglycinamide + L-Glutamine + H2O <=> ADP + Orthophosphate + 2-(Formamido)-N1-(5'-phosphoribosyl)acetamidine + L-Glutamate (R04463, EC 6.3.5.3). Catalysed by phosphoribosylformylglycinamidine synthase subunit PurS: SACC_03500; phosphoribosylformylglycinamidine synthase subunit PurQ / glutaminase: SACC_03490; phosphoribosylformylglycinamidine synthase subunit PurL: SACC_03480.
(5) 2-(Formamido)-N1-(5'-phosphoribosyl)acetamidine => Aminoimidazole ribotide. ATP + 2-(Formamido)-N1-(5'-phosphoribosyl)acetamidine <=> ADP + Orthophosphate + Aminoimidazole ribotide (R04208, EC 6.3.3.1). Catalysed by phosphoribosylformylglycinamidine cyclo-ligase: SACC_03440.
(6) Aminoimidazole ribotide => 5-Carboxyamino-1-(5-phospho-D-ribosyl)imidazole. ATP + Aminoimidazole ribotide + HCO3- <=> ADP + Orthophosphate + 5-Carboxyamino-1-(5-phospho-D-ribosyl)imidazole (R07404, EC 6.3.4.18). Catalysed by 5-(carboxyamino)imidazole ribonucleotide synthase: SACC_09690.
(7) 5-Carboxyamino-1-(5-phospho-D-ribosyl)imidazole <=> 1-(5-Phospho-D-ribosyl)-5-amino-4-imidazolecarboxylate (R07405, EC 5.4.99.18). Catalysed by 5-(carboxyamino)imidazole ribonucleotide mutase: SACC_09680.
(8) 1-(5-Phospho-D-ribosyl)-5-amino-4-imidazolecarboxylate <=> 1-(5'-Phosphoribosyl)-5-amino-4-(N-succinocarboxamide)-imidazole. ATP + 1-(5-Phospho-D-ribosyl)-5-amino-4-imidazolecarboxylate + L-Aspartate <=> ADP + Orthophosphate + 1-(5'-Phosphoribosyl)-5-amino-4-(N-succinocarboxamide)-imidazole (R04591, EC 6.3.2.6). Catalysed by phosphoribosylaminoimidazole-succinocarboxamide synthase: SACC_03510.
(9) 1-(5'-Phosphoribosyl)-5-amino-4-(N-succinocarboxamide)-imidazole <=> 1-(5'-Phosphoribosyl)-5-amino-4-imidazolecarboxamide. 1-(5'-Phosphoribosyl)-5-amino-4-(N-succinocarboxamide)-imidazole <=> Fumarate + 1-(5'-Phosphoribosyl)-5-amino-4-imidazolecarboxamide (R04559, EC 4.3.2.2). Catalysed by adenylosuccinate lyase: SACC_01520.
(10) 1-(5'-Phosphoribosyl)-5-amino-4-imidazolecarboxamide => 1-(5'-Phosphoribosyl)-5-formamido-4-imidazolecarboxamide. Formate + ATP + 1-(5'-Phosphoribosyl)-5-amino-4-imidazolecarboxamide <=> ADP + Orthophosphate + 1-(5'-Phosphoribosyl)-5-formamido-4-imidazolecarboxamide (R06975, EC 6.3.4.23). Catalysed by 5-formaminoimidazole-4-carboxamide-1-(beta)-D-ribofuranosyl 5'-monophosphate synthetase: SACC_01530, SACC_01540.
(11) 1-(5'-Phosphoribosyl)-5-formamido-4-imidazolecarboxamide <=> IMP. Reaction R01127.

Guanine ribonucleotide biosynthesis, IMP => GDP,GTP (module M00050, partly present):
(1) IMP => Xanthosine 5'-phosphate. Reaction R01130.
(2) Xanthosine 5'-phosphate => GMP. ATP + Xanthosine 5'-phosphate + Ammonia <=> AMP + Diphosphate + GMP (R01230, EC 6.3.5.2). Catalysed by GMP synthase (glutamine-hydrolysing): SACC_18460, SACC_31660. Alternatively: ATP + Xanthosine 5'-phosphate + L-Glutamine + H2O <=> AMP + Diphosphate + GMP + L-Glutamate (R01231, EC 6.3.5.2). Catalysed by GMP synthase (glutamine-hydrolysing): SACC_18460, SACC_31660.
(3) GMP <=> GDP. Reaction R00332.
(4) GDP <=> GTP. ATP + GDP <=> ADP + GTP (R00330, EC 2.7.4.6). Catalysed by nucleoside-diphosphate kinase: SACC_01420.

Further reactions:
  (S)-Allantoin <=> Allantoate. (S)-Allantoin + H2O <=> Allantoate (R02425, EC 3.5.2.5). Catalysed by allantoinase: SACC_24510.
  D-Ribose 5-phosphate => 5-Phospho-alpha-D-ribose 1-diphosphate. ATP + D-Ribose 5-phosphate <=> AMP + 5-Phospho-alpha-D-ribose 1-diphosphate (R01049, EC 2.7.6.1). Catalysed by ribose-phosphate pyrophosphokinase: SACC_09260.
  dAMP <=> dADP. ATP + dAMP <=> ADP + dADP (R01547, EC 2.7.4.3). Catalysed by adenylate kinase: SACC_06510; adenylate kinase: SACC_05680.
  Urea => HCO3- + Ammonia. Urea + 2 H2O <=> HCO3- + 2 Ammonia (R13420, EC 3.5.1.5). Catalysed by urease subunit alpha: SACC_16770; urease subunit gamma/beta: SACC_16760.
  ADP => P1,P4-Bis(5'-adenosyl)tetraphosphate. ADP + ATP <=> Orthophosphate + P1,P4-Bis(5'-adenosyl)tetraphosphate (R00126, EC 2.7.7.53). Catalysed by ATP adenylyltransferase: SACC_01600.
  ATP => ADP. ATP + H2O <=> ADP + Orthophosphate (R00086, EC 3.6.1.15). Catalysed by nucleoside-triphosphatase: SACC_21840.
  ATP => 3',5'-Cyclic AMP. ATP <=> 3',5'-Cyclic AMP + Diphosphate (R00089, EC 4.6.1.1). Catalysed by adenylate cyclase, class 2: SACC_01640.
  dGTP => dGMP. dGTP + H2O <=> dGMP + Diphosphate (R01855, EC 3.6.1.-). Catalysed by XTP/dITP diphosphohydrolase: SACC_05990.
  N6-Succino-2-amino-2'-deoxyadenylate => dZMP. N6-Succino-2-amino-2'-deoxyadenylate <=> dZMP + Fumarate (R12851, EC 4.3.2.2). Catalysed by adenylosuccinate lyase: SACC_01520.
  dZDP => dZTP. dZDP + ATP <=> dZTP + ADP (R12853, EC 2.7.4.6). Catalysed by nucleoside-diphosphate kinase: SACC_01420.
  Guanosine 3'-diphosphate 5'-triphosphate <=> Guanosine 3',5'-bis(diphosphate). Guanosine 3'-diphosphate 5'-triphosphate + H2O <=> Guanosine 3',5'-bis(diphosphate) + Orthophosphate (R03409, EC 3.6.1.11, 3.6.1.40). Catalysed by exopolyphosphatase / guanosine-5'-triphosphate,3'-diphosphate pyrophosphatase: SACC_12800.
  GTP => 3',5'-Cyclic GMP. GTP <=> 3',5'-Cyclic GMP + Diphosphate (R00434, EC 4.6.1.1). Catalysed by adenylate cyclase, class 2: SACC_01640.
  ITP => IDP. ITP + H2O <=> IDP + Orthophosphate (R00719, EC 3.6.1.73). Catalysed by inosine/xanthosine triphosphatase: SACC_20460.
  IDP <=> ITP. ATP + IDP <=> ADP + ITP (R00722, EC 2.7.4.6). Catalysed by nucleoside-diphosphate kinase: SACC_01420.
  ITP => IMP. ITP + H2O <=> IMP + Diphosphate (R00720, EC 3.6.1.66). Catalysed by XTP/dITP diphosphohydrolase: SACC_05990.
  ADP-ribose => D-Ribose 5-phosphate. ADP-ribose + H2O <=> AMP + D-Ribose 5-phosphate (R01054, EC 3.6.1.13, 3.6.1.-). Catalysed by ADP-ribose diphosphatase: SACC_21870.
  alpha-D-Ribose 1-phosphate <=> D-Ribose 5-phosphate (R01057, EC 5.4.2.2). Catalysed by phosphomannomutase / phosphoglucomutase: SACC_01230.
  XTP => Xanthosine 5'-phosphate. XTP + H2O <=> Xanthosine 5'-phosphate + Diphosphate (R02720, EC 3.6.1.66). Catalysed by XTP/dITP diphosphohydrolase: SACC_05990.
  dIDP <=> dITP. ATP + dIDP <=> ADP + dITP (R03530, EC 2.7.4.6). Catalysed by nucleoside-diphosphate kinase: SACC_01420.
  dITP => 2'-Deoxyinosine 5'-phosphate. dITP + H2O <=> 2'-Deoxyinosine 5'-phosphate + Diphosphate (R03531, EC 3.6.1.66). Catalysed by XTP/dITP diphosphohydrolase: SACC_05990.
  Sulfate => Adenylyl sulfate. ATP + Sulfate <=> Diphosphate + Adenylyl sulfate (R00529, EC 2.7.7.4). Catalysed by sulfate adenylyltransferase: SACC_16200.
  Adenylyl sulfate => P1,P4-Bis(5'-adenosyl)tetraphosphate. Adenylyl sulfate + ATP <=> Sulfate + P1,P4-Bis(5'-adenosyl)tetraphosphate (R01618, EC 2.7.7.53). Catalysed by ATP adenylyltransferase: SACC_01600.

Modules complete in this genome:
  Adenine ribonucleotide biosynthesis, IMP => ADP,ATP (M00049)
  Deoxyribonucleotide biosynthesis, ADP/GDP/CDP/UDP => dATP/dGTP/dCTP/dUTP (M00053)
  PRPP biosynthesis, ribose-5P => PRPP (M00005)
